# RNA processing > organelle machinery > RNA modification > C-to-U RNA editing > PPR-type RNA editing factor activities > RNA editing factor (DOT4)

Organism: Brassica napus
Source: MapMan bin assignment (PLAZA 5.0)

Genes assigned to this bin (2):
- A01p10770
- C01p12730

Identifier: 16.11.3.3.4.59
Parent bin: RNA processing > organelle machinery > RNA modification > C-to-U RNA editing > PPR-type RNA editing factor activities
